Pathway: Biosynthesis of unsaturated fatty acids - Streptomyces davaonensis
KEGG pathway sdv01040
Organism: Streptomyces davaonensis (Prokaryotes > Bacteria > Actinomycetota > Streptomyces)
Derived from the reference map by orthology, which does not show that the pathway is active here.
Class: Metabolism > Lipid metabolism

[Reactions]
- Palmitoyl-CoA => Hexadecanoic acid. Palmitoyl-CoA + H2O <=> CoA + Hexadecanoic acid (R01274, EC 3.1.2.20). Catalysed by acyl-CoA thioesterase II: tesB3 (BN159_7472), tesB1 (BN159_5505).
- Octadecanoyl-[acyl-carrier protein] => Oleoyl-[acyl-carrier protein]. Octadecanoyl-[acyl-carrier protein] + 2 Reduced ferredoxin + Oxygen + 2 H+ <=> Oleoyl-[acyl-carrier protein] + 2 Oxidized ferredoxin + 2 H2O (R03370, EC 1.14.19.2). Catalysed by acyl-[acyl-carrier protein] desaturase: desA1 (BN159_1702), BN159_7997.
- Stearoyl-CoA => Oleoyl-CoA. Stearoyl-CoA + 2 Ferrocytochrome b5 + Oxygen + 2 H+ <=> Oleoyl-CoA + 2 Ferricytochrome b5 + 2 H2O (R02222, EC 1.14.19.1). Catalysed by stearoyl-CoA desaturase (Delta-9 desaturase): BN159_5145.
- Links Stearoyl-CoA and Oleoyl-CoA. Stearoyl-CoA + NADPH + H+ + Oxygen <=> Oleoyl-CoA + NADP+ + 2 H2O (R12048, EC 1.14.19.-). Catalysed by NADPH-dependent stearoyl-CoA 9-desaturase: desA3 (BN159_0352); stearoyl-CoA 9-desaturase NADPH oxidoreductase: BN159_0353.
- Palmitoyl-CoA => Palmitoleoyl-CoA. Palmitoyl-CoA + 2 Ferrocytochrome b5 + Oxygen + 2 H+ <=> Palmitoleoyl-CoA + 2 Ferricytochrome b5 + 2 H2O (R12173, EC 1.14.19.1). Catalysed by stearoyl-CoA desaturase (Delta-9 desaturase): BN159_5145.
